Protein homeostasis > ubiquitin-proteasome system > ubiquitin-fold protein conjugation > ubiquitin conjugation (ubiquitylation) > ubiquitin-ligase E3 activities > RING-domain E3 ligase activities > RING-H2-class ligase activities > ubiquitin protein ligase (RIN)
Petunia axillaris, MapMan bin assignment (PLAZA 5.0)

Identifier: 19.2.2.1.4.3.3.5
Parent bin: Protein homeostasis > ubiquitin-proteasome system > ubiquitin-fold protein conjugation > ubiquitin conjugation (ubiquitylation) > ubiquitin-ligase E3 activities > RING-domain E3 ligase activities > RING-H2-class ligase activities

Genes assigned to this bin (1):
- Peaxi162Scf00054g02212
